L-tyrosine biosynthesis in Candidatus Kurthia intestinigallinarum

Class: Amino-acid biosynthesis. Proteins placed by automatic annotation (unreviewed entries).

Sub-pathway: (4-hydroxyphenyl)pyruvate from prephenate (NAD(+) route)
Step 1 of 1: prephenate dehydrogenase (EC 1.3.1.12). Genes: QI30_09555 (A0A433RSR7)
  prephenate + NAD(+) = 3-(4-hydroxyphenyl)pyruvate + CO2 + NADH [RHEA:13869]
